Phosphonate and phosphinate metabolism - Fusarium poae
KEGG pathway fpoa00440
Organism: Fusarium poae (Eukaryotes > Fungi > Ascomycetes > Sordariomycetes)
The steps and any description are KEGG's general ones. This genome's genes are matched to them by orthology.
Class: Metabolism > Metabolism of other amino acids

Reactions
Phosphoenolpyruvate <=> 3-Phosphonopyruvate (R00661, EC 5.4.2.9). Catalysed by phosphoenolpyruvate phosphomutase: FPOAC1_006409.
2-Aminoethylphosphonate => CMP-2-aminoethylphosphonate. CTP + 2-Aminoethylphosphonate <=> Diphosphate + CMP-2-aminoethylphosphonate (R04247, EC 2.7.7.14). Catalysed by ethanolamine-phosphate cytidylyltransferase: FPOAC1_007042.
CMP-2-aminoethylphosphonate => Diacylglyceryl-2-aminoethylphosphonate. CMP-2-aminoethylphosphonate + 1,2-Diacyl-sn-glycerol <=> CMP + Diacylglyceryl-2-aminoethylphosphonate (R04920, EC 2.7.8.1). Catalysed by ethanolaminephosphotransferase: FPOAC1_004833, FPOAC1_012273.
N-Trimethyl-2-aminoethylphosphonate => CMP-N-trimethyl-2-aminoethylphosphonate. CTP + N-Trimethyl-2-aminoethylphosphonate <=> Diphosphate + CMP-N-trimethyl-2-aminoethylphosphonate (R02590, EC 2.7.7.15). Catalysed by choline-phosphate cytidylyltransferase: FPOAC1_003085.
